Glycerolipid metabolism in Bacillus alcalophilus ATCC 27647 CGMCC 1 3604 AV1934
Subsystem of EMBL GEMs Bacillus alcalophilus ATCC 27647 CGMCC 1 3604 AV1934, a genome-scale metabolic model of Bacillus alcalophilus ATCC 27647 CGMCC 1 3604 AV1934. It holds 3 reactions and 7 genes.
The model file names no subsystems; reactions are grouped by the subsystem or pathway that their identifiers have in BiGG, VMH, KEGG or MetaCyc, so a group may be only a fragment of its pathway.

reaction | equation | compartment | EC | gene rule | PMID
Alcohol dehydrogenase  glycerol  NADP | D-Glyceraldehyde + H+ + NADPH => Glycerol + NADP+ | cytosol | 1.1.1.72 | WP_003320805.1 | -
Dihydroxyacetone kinase | ATP + Dihydroxyacetone => ADP + Dihydroxyacetone phosphate + H+ | cytosol | 2.7.1.29 | WP_003323022.1 or WP_004427377.1 | -
D-Glyceraldehyde dehydrogenase | D-Glyceraldehyde + H2O + NAD+ => (R)-Glycerate + 2 H+ + NADH | cytosol | 1.2.1.3 | WP_003320699.1 or WP_003321832.1 or WP_003322950.1 or WP_040324002.1 | -